A KEGG organism pathway
Organism: Polistes fuscatus (common paper wasp) (Eukaryotes > Animals > Insects > Hymenoptera)
The steps and any description are KEGG's general ones. This genome's genes are matched to them by orthology.

Reactions:
- 2-Aminoethylphosphonate => CMP-2-aminoethylphosphonate. CTP + 2-Aminoethylphosphonate <=> Diphosphate + CMP-2-aminoethylphosphonate (R04247, EC 2.7.7.14). Catalysed by ethanolamine-phosphate cytidylyltransferase: Pect (122524578).
- CMP-2-aminoethylphosphonate => Diacylglyceryl-2-aminoethylphosphonate. CMP-2-aminoethylphosphonate + 1,2-Diacyl-sn-glycerol <=> CMP + Diacylglyceryl-2-aminoethylphosphonate (R04920, EC 2.7.8.1). Catalysed by ethanolaminephosphotransferase: 122518555; choline/ethanolamine phosphotransferase: bbc (122523917).
- N-Trimethyl-2-aminoethylphosphonate => CMP-N-trimethyl-2-aminoethylphosphonate. CTP + N-Trimethyl-2-aminoethylphosphonate <=> Diphosphate + CMP-N-trimethyl-2-aminoethylphosphonate (R02590, EC 2.7.7.15). Catalysed by choline-phosphate cytidylyltransferase: 122523677.
- CMP-N-trimethyl-2-aminoethylphosphonate => Diacylglyceryl-N-trimethyl-2-aminoethylphosphonate. CMP-N-trimethyl-2-aminoethylphosphonate + 1,2-Diacyl-sn-glycerol <=> CMP + Diacylglyceryl-N-trimethyl-2-aminoethylphosphonate (R04922, EC 2.7.8.2). Catalysed by choline/ethanolamine phosphotransferase: bbc.

This pathway is Phosphonate and phosphinate metabolism - Polistes fuscatus (common paper wasp).
KEGG pathway pfuc00440
Class: Metabolism > Metabolism of other amino acids
